One subsystem of 1944636.3 (emmamglass/ProbioticsAndWomensHealth), a genome-scale metabolic model of Parabacteroides provencensis: 3 reactions and 2 genes.
The model file names no subsystems; reactions are grouped by the subsystem or pathway that their identifiers have in BiGG, VMH, KEGG or MetaCyc, so a group may be only a fragment of its pathway.
Identifiers like lbj:LBJ_1648 are KEGG genes, often of other species, which seem to stand in for this genome's matching genes.

- Myristoyl-CoA + O2 => (2E)-Tetradecenoyl-CoA + H2O2 in the cytosol. Acyl-Coa Oxidase (EC 1.3.3.6), encoded by lbj:LBJ_1648.
- O2 + Palmitoyl-CoA => (2E)-Hexadecenoyl-CoA + H2O2 in the cytosol. Acyl-Coa Oxidase (EC 1.3.3.6), encoded by lbj:LBJ_1648.
- Hexanoyl-CoA + O2 => (2E)-Hexenoyl-CoA + H2O2 in the cytosol. Acyl-Coa Oxidase (EC 1.3.3.6), encoded by lbj:LBJ_1648 or fnu:FN1424.

Genes: lbj:LBJ_1648, fnu:FN1424

Subsystem: fatty acid beta-oxidation II (peroxisome)